Organism: Dinoroseobacter shibae DFL 12 = DSM 16493. Proteins placed by automatic annotation (unreviewed entries).

Member: UDP-N-acetylmuramoyl-L-alanyl-D-glutamate--2,6-diaminopimelate ligase (EC 6.3.2.13). Genes: murE (Dshi_2471, A8LSB2)
  UDP-N-acetyl-alpha-D-muramoyl-L-alanyl-D-glutamate + meso-2,6-diaminopimelate + ATP = UDP-N-acetyl-alpha-D-muramoyl-L-alanyl-gamma-D-glutamyl-meso-2,6-diaminopimelate + ADP + phosphate + H(+) [RHEA:23676]
Member: peptidoglycan glycosyltransferase (EC 2.4.99.28). Genes: Dshi_1171 (A8LHW6), mrcB (Dshi_0142, A8LKP8), mtgA (Dshi_3309, A8LMW7), mreD1 (Dshi_0591, A8LPL4)
  [GlcNAc-(1->4)-Mur2Ac(oyl-L-Ala-gamma-D-Glu-L-Lys-D-Ala-D-Ala)](n)-di-trans,octa-cis-undecaprenyl diphosphate + beta-D-GlcNAc-(1->4)-Mur2Ac(oyl-L-Ala-gamma-D-Glu-L-Lys-D-Ala-D-Ala)-di-trans,octa-cis-undecaprenyl diphosphate = [GlcNAc-(1->4)-Mur2Ac(oyl-L-Ala-gamma-D-Glu-L-Lys-D-Ala-D-Ala)](n+1)-di-trans,octa-cis-undecaprenyl diphosphate + di-trans,octa-cis-undecaprenyl diphosphate + H(+) [RHEA:23708]
Member: UDP-N-acetylmuramoyl-tripeptide--D-alanyl-D-alanine ligase (EC 6.3.2.10). Genes: murF (Dshi_2470, A8LSB1)
  D-alanyl-D-alanine + UDP-N-acetyl-alpha-D-muramoyl-L-alanyl-gamma-D-glutamyl-meso-2,6-diaminopimelate + ATP = UDP-N-acetyl-alpha-D-muramoyl-L-alanyl-gamma-D-glutamyl-meso-2,6-diaminopimeloyl-D-alanyl-D-alanine + ADP + phosphate + H(+) [RHEA:28374]
Member: undecaprenyldiphospho-muramoylpentapeptide beta-N-acetylglucosaminyltransferase (EC 2.4.1.227). Genes: murG (Dshi_2423, A8LS64)
  di-trans,octa-cis-undecaprenyl diphospho-N-acetyl-alpha-D-muramoyl-L-alanyl-D-glutamyl-meso-2,6-diaminopimeloyl-D-alanyl-D-alanine + UDP-N-acetyl-alpha-D-glucosamine = di-trans,octa-cis-undecaprenyl diphospho-[N-acetyl-alpha-D-glucosaminyl-(1->4)]-N-acetyl-alpha-D-muramoyl-L-alanyl-D-glutamyl-meso-2,6-diaminopimeloyl-D-alanyl-D-alanine + UDP + H(+) [RHEA:31227]
Other members. Genes: murJ (Dshi_2834, A8LJ72), Dshi_0041 (A8LJW4), Dshi_1619 (A8LKZ7), Dshi_3406 (A8LP74), Dshi_3494 (A8LPG2), Dshi_3496 (A8LPG4), dacC1 (Dshi_0923, A8LRW1), Dshi_3595 (A8LSW1), Dshi_3598 (A8LSW4), Dshi_3607 (A8LSX3), Dshi_3781 (A8LTE4)

Pathway: peptidoglycan biosynthesis (cell wall biogenesis) in Dinoroseobacter shibae DFL 12 = DSM 16493.
